Fatty acid beta-oxidation in Aliiruegeria lutimaris

Class: Lipid metabolism. Proteins placed by automatic annotation (unreviewed entries).

Member: 3-hydroxyacyl-CoA dehydrogenase (EC 1.1.1.35). Genes: SAMN04488026_10517 (A0A1G9E805)
  a (3S)-3-hydroxyacyl-CoA + NAD(+) = a 3-oxoacyl-CoA + NADH + H(+) [RHEA:22432]
Other members. Genes: SAMN04488026_101540 (A0A1G8SMI3)
